Transport in Hymenobacter psychrotolerans DSM 18569
Subsystem of EMBL GEMs Hymenobacter psychrotolerans DSM 18569, a genome-scale metabolic model of Hymenobacter psychrotolerans DSM 18569. It holds 50 reactions and 24 genes.
The model file names no subsystems; reactions are grouped by the subsystem or pathway that their identifiers have in BiGG, VMH, KEGG or MetaCyc, so a group may be only a fragment of its pathway.

1. 2 Phosphoglycolate transport inout via proton symport (2PGLYCt6)
   H+ [extracellular space] + 2-Phosphoglycolate [extracellular space] ⇌ 2-Phosphoglycolate [cytosol] + H+ [cytosol]

2. 5 Methylthio D ribose transport inout via proton symport (5MTRt2)
   5-Methylthio-D-ribose [extracellular space] + H+ [extracellular space] ⇌ 5-Methylthio-D-ribose [cytosol] + H+ [cytosol]

3. Adenosine transport in via proton symport (ADNt2)
   Adenosine [extracellular space] + H+ [extracellular space] → Adenosine [cytosol] + H+ [cytosol]
   Genes: WP_073284866.1

4. L-arabinose transport via proton symport (ARBt2r)
   L-Arabinose [extracellular space] + H+ [extracellular space] ⇌ L-Arabinose [cytosol] + H+ [cytosol]
   Genes: WP_073281239.1

5. L aspartate reversible transport via proton symport (ASPt2r)
   L-Aspartate [extracellular space] + H+ [extracellular space] ⇌ L-Aspartate [cytosol] + H+ [cytosol]
   Genes: WP_073286395.1

6. Calcium transport inout via proton antiporter (CAt4)
   Calcium [cytosol] + H+ [extracellular space] ⇌ H+ [cytosol] + Calcium [extracellular space]

7. Cadmium transport out via ABC system (CD2abc1), EC 3.6.3.46
   ATP [cytosol] + Cadmium [cytosol] + H2O [cytosol] → ADP [cytosol] + H+ [cytosol] + Phosphate [cytosol] + Cadmium [extracellular space]
   Genes: WP_084549029.1

8. Cadminum transport out via antiport (CD2t4)
   Cadmium [cytosol] + H+ [extracellular space] + Potassium [extracellular space] → H+ [cytosol] + Potassium [cytosol] + Cadmium [extracellular space]
   Genes: WP_073285480.1

9. Citrate transport in via Ni complex (CITt12)
   Citrate [extracellular space] + H+ [extracellular space] + Nickel [extracellular space] → Citrate [cytosol] + H+ [cytosol] + Nickel [cytosol]

10. Cobalt (Co+2) transport via diffusion (extracellular to cytoplasm) (COBALTt5)
   Co2+ [cytosol] ⇌ Co2+ [extracellular space]
   Genes: WP_084548836.1

11. Chromate transport out via proton antiport (CRO4t3)
   H+ [extracellular space] + Chromate [cytosol] → H+ [cytosol] + Chromate [extracellular space]
   Genes: WP_073284370.1

12. Copper export via ATPase (Cut1), EC 3.6.3.4
   ATP [cytosol] + Cu2+ [cytosol] + H2O [cytosol] → ADP [cytosol] + H+ [cytosol] + Phosphate [cytosol] + Cu2+ [extracellular space]
   Genes: WP_073283235.1 or WP_073285681.1

13. Cytidine transport in via proton symport (CYTDt2)
   Cytidine [extracellular space] + H+ [extracellular space] → Cytidine [cytosol] + H+ [cytosol]
   Genes: WP_073284866.1

14. Iron (II) transport via ABC system (FE2abc)
   ATP [cytosol] + H2O [cytosol] + Fe2+ [extracellular space] → ADP [cytosol] + Fe2+ [cytosol] + H+ [cytosol] + Phosphate [cytosol]
   Genes: WP_084548720.1

15. Iron (III) transport via ABC system (FE3abc), EC 3.6.3.30
   ATP [cytosol] + H2O [cytosol] + Fe3+ [extracellular space] → ADP [cytosol] + Fe3+ [cytosol] + H+ [cytosol] + Phosphate [cytosol]
   Genes: WP_073281689.1 and WP_073283747.1 and WP_073283819.1

16. Fumarate reversible transport via symport (FUMt2r)
   Fumarate [extracellular space] + H+ [extracellular space] ⇌ Fumarate [cytosol] + H+ [cytosol]
   Genes: WP_073283166.1

17. D galactose transport in via proton symport (GALt2)
   D-Galactose [extracellular space] + H+ [extracellular space] → D-Galactose [cytosol] + H+ [cytosol]
   Genes: WP_073281239.1

18. Galactitol transport via PEP:Pyr PTS (GALTpts)
   Phosphoenolpyruvate [cytosol] + Galactitol [extracellular space] → Galactitol 1-phosphate [cytosol] + Pyruvate [cytosol]

19. D-galacturonate transport via proton symport, reversible (GALURt2r)
   D-Galacturonate [extracellular space] + H+ [extracellular space] ⇌ D-Galacturonate [cytosol] + H+ [cytosol]
   Genes: WP_073287694.1

20. D-glucuronate transport via proton symport, reversible (GLCURt2r)
   D-Glucuronate [extracellular space] + H+ [extracellular space] ⇌ D-Glucuronate [cytosol] + H+ [cytosol]
   Genes: WP_073287694.1

21. Glucan transport via ATP transporter (GLUCAN2abc)
   ATP [cytosol] + H2O [cytosol] + Beta-1,3/1,4-glucan (Barley, n=6, Glc beta1->3,4 Glc) [extracellular space] → ADP [cytosol] + H+ [cytosol] + Phosphate [cytosol] + Beta-1,3/1,4-glucan (Barley, n=6, Glc beta1->3,4 Glc) [cytosol]

22. Glucan transport via ATP transporter (GLUCANabc)
   ATP [cytosol] + H2O [cytosol] + Beta-1,3/1,4-glucan (Barley, n=4, Glc beta1->3,4 Glc) [extracellular space] → ADP [cytosol] + H+ [cytosol] + Phosphate [cytosol] + Beta-1,3/1,4-glucan (Barley, n=4, Glc beta1->3,4 Glc) [cytosol]

23. L glutamate transport via proton symport  reversible (GLUt2r)
   L-Glutamate [extracellular space] + H+ [extracellular space] ⇌ L-Glutamate [cytosol] + H+ [cytosol]
   Genes: WP_073286395.1

24. Na+/glutamate symport (GLUt4)
   L-Glutamate [extracellular space] + Sodium [extracellular space] → L-Glutamate [cytosol] + Sodium [cytosol]
   Genes: WP_073286395.1

25. Glycine betaine transport via proton symport, reversible (GLYBt2r)
   Glycine betaine [extracellular space] + H+ [extracellular space] ⇌ Glycine betaine [cytosol] + H+ [cytosol]

26. Inosine transport in via proton symport (INSt2)
   H+ [extracellular space] + Inosine [extracellular space] → H+ [cytosol] + Inosine [cytosol]
   Genes: WP_073284866.1

27. Inositol transport in via proton symport (INSTt2)
   H+ [extracellular space] + Myo-Inositol [extracellular space] ⇌ H+ [cytosol] + Myo-Inositol [cytosol]

28. Potassium ABC transporter (Kabc), EC 3.6.3.12
   ATP [cytosol] + H2O [cytosol] + Potassium [extracellular space] → ADP [cytosol] + H+ [cytosol] + Potassium [cytosol] + Phosphate [cytosol]
   Genes: WP_073288390.1 and WP_073288844.1 and WP_084549240.1

29. Potassium transport via uniport (facilitated diffusion) (Kt1)
   Potassium [extracellular space] → Potassium [cytosol]
   Genes: WP_073287657.1

30. L-leucine transport in via sodium symport (LEUt4rpp)
   L-Leucine [periplasm] + Sodium [periplasm] ⇌ L-Leucine [cytosol] + Sodium [cytosol]

31. Laminoribiose transport via ABC-transporter (LMN2abc)
   ATP [cytosol] + H2O [cytosol] + Laminaribiose [extracellular space] → ADP [cytosol] + H+ [cytosol] + Phosphate [cytosol] + Laminaribiose [cytosol]

32. L malate reversible transport via proton symport (MALt2r)
   H+ [extracellular space] + L-Malate [extracellular space] ⇌ H+ [cytosol] + L-Malate [cytosol]
   Genes: WP_073283166.1

33. MALTHPabc
   ATP [cytosol] + H2O [cytosol] + Maltoheptaose [extracellular space] → ADP [cytosol] + H+ [cytosol] + Maltoheptaose [cytosol] + Phosphate [cytosol]

34. Maltohexaose transport via ABC system (MALTHXabc)
   ATP [cytosol] + H2O [cytosol] + Maltohexaose [extracellular space] → ADP [cytosol] + H+ [cytosol] + Maltohexaose [cytosol] + Phosphate [cytosol]

35. Magnesium transport in/out via permease (no H+) (MGt5)
   Magnesium [extracellular space] → Magnesium [cytosol]
   Genes: WP_073280847.1 or WP_084548836.1

36. Manganese transport in via proton symport (MNt2)
   H+ [extracellular space] + Mn2+ [extracellular space] → H+ [cytosol] + Mn2+ [cytosol]
   Genes: WP_073288996.1

37. Sodium proton antiporter (H:NA is 2) (NAt3_2)
   Sodium [cytosol] + 2 H+ [extracellular space] → 2 H+ [cytosol] + Sodium [extracellular space]
   Genes: WP_073287742.1

38. O-antigen unit (O5) translocase (OAO5t3pp)
   H+ [periplasm] + Undecaprenyl diphosphate galactose-rhamnose-mannose-abequose-acetyl [cytosol] → H+ [cytosol] + Undecaprenyl diphosphate galactose-rhamnose-mannose-abequose-acetyl [periplasm]

39. O-antigen unit (O5) translocase (OAO5t3ex)
   Undecaprenyl diphosphate galactose-rhamnose-mannose-abequose-acetyl [periplasm] → Undecaprenyl diphosphate galactose-rhamnose-mannose-abequose-acetyl [extracellular space]

40. Pdima translocase (PDIMAT)
   Phthiocerol dimycocerosate A (Mtb) [cytosol] → Phthiocerol dimycocerosate A (Mtb) [extracellular space]

41. Sulfate transport in via proton symport (SO4t2)
   H+ [extracellular space] + Sulfate [extracellular space] → H+ [cytosol] + Sulfate [cytosol]
   Genes: WP_073282468.1

42. Sulfur diffusion (St)
   Sulfur [extracellular space] ⇌ Sulfur [cytosol]
   Genes: none (spontaneous)

43. Thymidine transport in via proton symport (THMDt2)
   H+ [extracellular space] + Thymidine [extracellular space] → H+ [cytosol] + Thymidine [cytosol]
   Genes: WP_073284866.1

44. Uracil transport in via proton symport (URAt2)
   H+ [extracellular space] + Uracil [extracellular space] → H+ [cytosol] + Uracil [cytosol]
   Genes: WP_084548968.1

45. Urate permease (URATEt_1)
   H+ [extracellular space] + Urate [extracellular space] ⇌ H+ [cytosol] + Urate [cytosol]

46. Xylotriose ABC transport (XYL3abc)
   ATP [cytosol] + H2O [cytosol] + Xylotriose [extracellular space] → ADP [cytosol] + H+ [cytosol] + Phosphate [cytosol] + Xylotriose [cytosol]

47. Oligo-xylan ABC transport (XYLANabc)
   ATP [cytosol] + H2O [cytosol] + Xylan (4 backbone units, 1 glcur side chain) [extracellular space] → ADP [cytosol] + H+ [cytosol] + Phosphate [cytosol] + Xylan (4 backbone units, 1 glcur side chain) [cytosol]

48. Xylobiose ABC transport (XYLBabc)
   ATP [cytosol] + H2O [cytosol] + Xylobiose [extracellular space] → ADP [cytosol] + H+ [cytosol] + Phosphate [cytosol] + Xylobiose [cytosol]

49. D-xylose transport in via proton symport (XYLt2)
   H+ [extracellular space] + D-Xylose [extracellular space] → H+ [cytosol] + D-Xylose [cytosol]
   Genes: WP_073281239.1

50. Zinc transport out via antiport (ZN2t4)
   Zinc [cytosol] + H+ [extracellular space] + Potassium [extracellular space] → H+ [cytosol] + Potassium [cytosol] + Zinc [extracellular space]
   Genes: WP_073285480.1

Genes: WP_073284866.1, WP_073281239.1, WP_073286395.1, WP_084549029.1, WP_073285480.1, WP_084548836.1, WP_073284370.1, WP_073283235.1, WP_073285681.1, WP_084548720.1, WP_073281689.1, WP_073283747.1, WP_073283819.1, WP_073283166.1, WP_073287694.1, WP_073288390.1, WP_073288844.1, WP_084549240.1, WP_073287657.1, WP_073280847.1, WP_073288996.1, WP_073287742.1, WP_073282468.1, WP_084548968.1